Organism: Bos taurus

Ligands in cell-cell communication lists:
- F11R (Junctional adhesion molecule A): listed by ConnectomeDB2025; inferred from the human pair; PMID 25119047
- JAM3: listed by ConnectomeDB2025; inferred from the human pair; PMID 24357068

Receptor: JAM2